# Histidine metabolism - Corynebacterium variabile
KEGG pathway cva00340
Organism: Corynebacterium variabile (Prokaryotes > Bacteria > Actinomycetota > Corynebacterium)
Genes are placed on KEGG's reference pathway by orthology. The organism may not use every step.
Class: Metabolism > Amino acid metabolism

Histidine biosynthesis, PRPP => histidine (module M00026, complete in this genome):
(1) 5-Phospho-alpha-D-ribose 1-diphosphate <=> 1-(5-Phospho-D-ribosyl)-ATP. 1-(5-Phospho-D-ribosyl)-ATP + Diphosphate <=> ATP + 5-Phospho-alpha-D-ribose 1-diphosphate (R01071, EC 2.4.2.17). Catalysed by ATP phosphoribosyltransferase: hisG (CVAR_1435).
(2) 1-(5-Phospho-D-ribosyl)-ATP => Phosphoribosyl-AMP. 1-(5-Phospho-D-ribosyl)-ATP + H2O <=> Phosphoribosyl-AMP + Diphosphate (R04035, EC 3.6.1.31). Catalysed by phosphoribosyl-ATP pyrophosphohydrolase: hisEC (CVAR_1436).
(3) Phosphoribosyl-AMP => 5-(5-Phospho-D-ribosylaminoformimino)-1-(5-phosphoribosyl)-imidazole-4-carboxamide. Phosphoribosyl-AMP + H2O <=> 5-(5-Phospho-D-ribosylaminoformimino)-1-(5-phosphoribosyl)-imidazole-4-carboxamide (R04037, EC 3.5.4.19). Catalysed by phosphoribosyl-AMP cyclohydrolase: CVAR_1208.
(4) 5-(5-Phospho-D-ribosylaminoformimino)-1-(5-phosphoribosyl)-imidazole-4-carboxamide <=> N-(5'-Phospho-D-1'-ribulosylformimino)-5-amino-1-(5''-phospho-D-ribosyl)-4-imidazolecarboxamide (R04640, EC 5.3.1.16). Catalysed by phosphoribosyl isomerase A: hisA (CVAR_1205).
(5) N-(5'-Phospho-D-1'-ribulosylformimino)-5-amino-1-(5''-phospho-D-ribosyl)-4-imidazolecarboxamide => D-erythro-1-(Imidazol-4-yl)glycerol 3-phosphate. N-(5'-Phospho-D-1'-ribulosylformimino)-5-amino-1-(5''-phospho-D-ribosyl)-4-imidazolecarboxamide + L-Glutamine <=> D-erythro-1-(Imidazol-4-yl)glycerol 3-phosphate + 1-(5'-Phosphoribosyl)-5-amino-4-imidazolecarboxamide + L-Glutamate (R04558, EC 4.3.2.10). Catalysed by imidazole glycerol-phosphate synthase subunit HisF: hisF (CVAR_1207); imidazole glycerol-phosphate synthase subunit HisH: hisH (CVAR_1204).
(6) D-erythro-1-(Imidazol-4-yl)glycerol 3-phosphate => 3-(Imidazol-4-yl)-2-oxopropyl phosphate. D-erythro-1-(Imidazol-4-yl)glycerol 3-phosphate <=> 3-(Imidazol-4-yl)-2-oxopropyl phosphate + H2O (R03457, EC 4.2.1.19). Catalysed by imidazoleglycerol-phosphate dehydratase: hisB (CVAR_1202).
(7) 3-(Imidazol-4-yl)-2-oxopropyl phosphate <=> L-Histidinol phosphate. L-Histidinol phosphate + 2-Oxoglutarate <=> 3-(Imidazol-4-yl)-2-oxopropyl phosphate + L-Glutamate (R03243, EC 2.6.1.9). Catalysed by histidinol-phosphate aminotransferase: hisC (CVAR_1201), aroT (CVAR_2566).
(8) L-Histidinol phosphate => L-Histidinol. L-Histidinol phosphate + H2O <=> L-Histidinol + Orthophosphate (R03013, EC 3.1.3.15). Catalysed by histidinol-phosphatase: CVAR_0679.
(9) L-Histidinol => L-Histidinal. L-Histidinol + NAD+ <=> L-Histidinal + NADH + H+ (R03012, EC 1.1.1.23). Catalysed by histidinol dehydrogenase: hisD (CVAR_1200).
(10) L-Histidinal => L-Histidine. L-Histidinal + H2O + NAD+ <=> L-Histidine + NADH + H+ (R01163, EC 1.1.1.23). Catalysed by histidinol dehydrogenase: hisD.

Further reactions:
Imidazole-4-acetaldehyde => Imidazole-4-acetate. Imidazole-4-acetaldehyde + NAD+ + H2O <=> Imidazole-4-acetate + NADH + H+ (R04065, EC 1.2.1.3). Catalysed by aldehyde dehydrogenase (NAD+): CVAR_0341.

Modules complete in this genome:
Histidine biosynthesis, PRPP => histidine (M00026)
